# Cobalamin transport and metabolism - Callithrix jacchus (white-tufted-ear marmoset)
KEGG pathway cjc04980
Organism: Callithrix jacchus (white-tufted-ear marmoset) (Eukaryotes > Animals > Mammals > Primates)
Genes are placed on KEGG's reference pathway by orthology. The organism may not use every step.
Class: Organismal Systems > Digestive system

[Interactions and regulation (reference wiring, genes placed by orthology)]
* TCN1 binds Cyanocobalamin/Methylcobalamin/Cobamide coenzyme.
* ZNF143/ZNF76 binds HCFC1.
* ZNF143/ZNF76 is linked to THAP11 (relation type not given).
* HCFC1 induces expression of MMACHC.
* MMAB activates Cob(II)alamin by binding.
* Cobamide coenzyme activates MMUT.
* Cobamide coenzyme binds MMAA.
* MMAA binds MMUT.
* CBLIF binds Cyanocobalamin/Methylcobalamin/Cobamide coenzyme.
* TCN2 binds Cyanocobalamin/Methylcobalamin/Cobamide coenzyme.
* TCN2 binds CD320.
* CD320 binds TCN2.
* TCN2 dissociates from Cyanocobalamin/Methylcobalamin/Cobamide coenzyme.
* Hydroxocobalamin/Cyanocobalamin/Methylcobalamin activates MMACHC by binding.
* Cob(II)alamin binds MMADHC.
* Cob(II)alamin activates MMADHC by binding.
* MMADHC changes state to Cob(II)alamin.
* [Methionine synthase]-cob(II)alamin activates MTRR by binding.

[Genes]
* MTR (100407279): methionine synthase isoform X1 [K00548; EC 2.1.1.13]
* MTRR (100389974): methionine synthase reductase [K00597; EC 1.16.1.8]
* MMAB (100404069): corrinoid adenosyltransferase MMAB isoform X1 [K00798; EC 2.5.1.17]
* MMUT (100388313): methylmalonyl-CoA mutase, mitochondrial isoform X1 [K01847; EC 5.4.99.2]
* ABCD4 (100412514): lysosomal cobalamin transporter ABCD4 isoform X4 [K05678; EC 7.6.2.8]
* CD320 (100386736): CD320 antigen [K06734]
* MMAA (100402078): GTPase [K07588; EC 3.6.5.-]
* PRDX1 (100399691): peroxiredoxin-1 [K13279; EC 1.11.1.24]
* CBLIF (100401664): gastric intrinsic factor [K14615]
* LMBRD1 (100410184): lysosomal cobalamin transport escort protein LMBD1 isoform X1 [K14617]
* MMACHC (100399324): cyanocobalamin reductase \/ alkylcobalamin dealkylase isoform X1 [K14618; EC 1.16.1.6, 2.5.1.151]
* TCN2 (100393113): transcobalamin-2 [K14619]
* HCFC1 (100413551): host cell factor 1 [K14966]
* ZNF143 (100412176): zinc finger protein 143/76 [K20828]
* ZNF76 (100895634): zinc finger protein 143/76 [K20828]
* THAP11 (100406068): THAP domain-containing protein 11 [K23211]
* TCN1 (100411100): transcobalamin-1 [K25741]
* MMADHC (100390876): cobalamin trafficking protein CblD [K26006]
